Menaquinone biosynthesis in Psychroflexus torquis ATCC 700755

Class: Quinol/quinone metabolism. Proteins placed by automatic annotation (unreviewed entries).

Sub-pathway: menaquinol from 1,4-dihydroxy-2-naphthoate
Step 1 of 2: 1,4-dihydroxy-2-naphthoate polyprenyltransferase (EC 2.5.1.74). Genes: menA (P700755_003453, K4IXA1)
  an all-trans-polyprenyl diphosphate + 1,4-dihydroxy-2-naphthoate + H(+) = a 2-demethylmenaquinol + CO2 + diphosphate [RHEA:26478]
Step 2 of 2: demethylmenaquinone methyltransferase (EC 2.1.1.163). Genes: menG (P700755_000080, K4IB74)
  a 2-demethylmenaquinol + S-adenosyl-L-methionine = a menaquinol + S-adenosyl-L-homocysteine + H(+) [RHEA:42640]

Not placed at a step:
Member: 2-succinyl-5-enolpyruvyl-6-hydroxy-3-cyclohexene-1-carboxylic-acid synthase (EC 2.2.1.9). Genes: menD (P700755_000458, K4IEJ5)
  isochorismate + 2-oxoglutarate + H(+) = 5-enolpyruvoyl-6-hydroxy-2-succinyl-cyclohex-3-ene-1-carboxylate + CO2 [RHEA:25593]
Member: 1,4-dihydroxy-2-naphthoyl-CoA synthase (EC 4.1.3.36). Genes: menB (P700755_003582, K4IM85)
  2-succinylbenzoyl-CoA + H(+) = 1,4-dihydroxy-2-naphthoyl-CoA + H2O [RHEA:26562]
